# TGF-beta signaling pathway - Cyprinodon tularosa (White Sands pupfish)
KEGG pathway ctul04350
Organism: Cyprinodon tularosa (White Sands pupfish) (Eukaryotes > Animals > Fishes > other Teleostei)
The steps and any description are KEGG's general ones. This genome's genes are matched to them by orthology.
Class: Environmental Information Processing > Signal transduction

## Interactions and regulation (reference wiring, genes placed by orthology)
  bmp2b group (bmp2b, admp, bmp16, bmp4, bmp6) activates bmpr1aa group (bmpr1aa, bmpr1bb, bmpr1ba, acvr1l, 119783887 [ACVR1]).
  bmpr1aa group activates smad1/smad5/smad9 by phosphorylation.
  bmpr1aa group binds 119794420 [BMPR2] group (119794420 [BMPR2], 119795839 [BMPR2], 119794423 [ACVR2A], 119798385 [ACVR2A]) and the complex of hjv + neo1a.
  inhbb/119791668 [INHBB]/119795386 [INHBB] activates bmpr1aa group.
  The complex of Fe3+ + tfa activates tfr1a/119771464 [TFRC].
  tfr1a/119771464 [TFRC] activates tfr2.
  tfr2 binds hjv.
  Fe3+ binds tfa.
  neo1a binds hjv.
  rgma/rgmd/rgmb binds bmpr1aa group.
  smad1/smad5/smad9 activates smad4a.
  grem1b/grem2a/119778339 [GREM] inhibits admp group (bmp2b, admp, bmp16, bmp4, bmp5, bmp6, bmp7b, bmp8a, gdf5, gdf6a, 119789984 [BMP7]).
  admp group activates 119794420 [BMPR2]/119795839 [BMPR2].
  nbl1 inhibits admp group.
  chrd inhibits admp group.
  bmp16 group (bmp2b, admp, bmp16, bmp4) activates bmpr1aa group.
  nog2/119772980 [NOG] inhibits admp group.
  119776632 [BAMBI] inhibits bmpr1aa group.
  The complex of smad4a + smad1/smad5/smad9 induces expression of id1 group (id1, id2a, id3, id4, 119797676 [ID2]).
  mapk3/119777409 [ERK] inhibits smad1/smad5/smad9 and smad2 group (smad2, smad3b, smad3a, 119775604 [SMAD2]).
  smad2 group activates smad4a.
  tmem53/119789357 [TMEM53]/si:dkey-5i3.5 inhibits smad1/smad5/smad9.
  lemd3 inhibits smad1/smad5/smad9 and smad2 group.
  thbs1b/119787521 [THBS1] inhibits ltbp1.
  ltbp1 inhibits tgfb1a group (tgfb1a, tgfb5, tgfb3, 119785110 [TGFB3]).
  tgfb1a group activates 119778004 [TGFBR2]/119790175 [TGFBR2].
  119778004 [TGFBR2]/119790175 [TGFBR2] activates rhoab group (rhoab, 119773306 [RHOA], 119780031 [RHOA], 119784342 [RHOA], 119785013 [RHOA], 119799189 [RHOA]) and ppp2r1bb/ppp2cab/119782310 [PPP2C].
  ppp2r1bb/ppp2cab/119782310 [PPP2C] activates rps6kb1b/119782278 [RPS6KB]/119791578 [RPS6KB] by dephosphorylation.
  rhoab group activates rock1.
  dcn inhibits tgfb1a group.
  tnfa indirectly activates smad6b/smad7/119799098 [SMAD6].
  smad6b/smad7/119799098 [SMAD6] inhibits smad2 group and smad1/smad5/smad9.
  smad6b/smad7/119799098 [SMAD6] binds smurf1/119784453 [SMURF]/119797279 [SMURF].
  smurf1/119784453 [SMURF]/119797279 [SMURF] inhibits the complex of 119778004 [TGFBR2]/119790175 [TGFBR2] + tgfbr1b.
  119776632 [BAMBI] inhibits tgfbr1b.
  tgfbr1b activates smad2 group by phosphorylation.
  zfyve9b/zfyve9a/zfyve16 dissociates from smad2 group.
  The complex of smad4a + smad2 group activates the complex of tfdp1a + e2f4/e2f5/119798982 [E2F4_5] + rbl1.
  The complex of tfdp1a + e2f4/e2f5/119798982 [E2F4_5] + rbl1 represses expression of mych/myca/119774253 [MYC].
  mych/myca/119774253 [MYC] inhibits cdkn2.
  The complex of skp1 + 119791678 [CUL1] + rbx1 inhibits smad2 group.
  skia/skib binds the complex of ncor1 + skila + 119774198 [HDAC1_2]/119786975 [HDAC1_2]/119790789 [HDAC1_2] + sin3aa/119774688 [SIN3A].
  The complex of skia/skib + ncor1 + skila + 119774198 [HDAC1_2]/119786975 [HDAC1_2]/119790789 [HDAC1_2] + sin3aa/119774688 [SIN3A] inhibits smad4a.
  fmodb/fmoda inhibits tgfb1a group.
  emp3b/119772769 [EMP3] binds 119778004 [TGFBR2]/119790175 [TGFBR2].
  lrrc32/nrros/119797470 [LRRC32] activates tgfb1a group by binding.
  tgif1/119794279 [TGIF2] inhibits smad2 group.
  The complex of sp1 + crebbpb group (crebbpb, crebbpa, ep300a, ep300b) induces expression of cdkn2.
  fsta inhibits inhbaa group (inhbaa, inhbb, 119791668 [INHBB], 119795386 [INHBB]).
  inhbaa group activates 119794423 [ACVR2A] group (119794423 [ACVR2A], 119798385 [ACVR2A], 119777281 [ACVR2B], 119787174 [ACVR2B]).
  inhbaa group inhibits tgfb1a group and ndr2/spaw/119792376 [NODAL].
  ndr2/spaw/119792376 [NODAL] activates 119794423 [ACVR2A] group.
  lft1 inhibits tgfb1a group and ndr2/spaw/119792376 [NODAL].
  119776632 [BAMBI] inhibits acvr1l/acvr1ba/119783887 [ACVR1].
  acvr1l/acvr1ba/119783887 [ACVR1] activates smad2 group by phosphorylation.
  acvr1ba/119783868 [ACVR1C] activates smad2 group by phosphorylation.
  The complex of smad4a + smad2 group induces expression of pitx2.

## Genes
  skp1 (119797962): S-phase kinase-associated protein 1 [K03094]
  tnfa (119784060): tumor necrosis factor a (TNF superfamily, member 2) [K03156]
  119791678: cullin-1 isoform X1 [K03347]
  ppp2r1bb (119792089): serine/threonine-protein phosphatase 2A 65 kDa regulatory subunit A beta isoform [K03456]
  rbx1 (119799435): E3 ubiquitin-protein ligase RBX1 [K03868; EC 2.3.2.32]
  119777409: mitogen-activated protein kinase 1-like [K04371; EC 2.7.11.24]
  mapk3 (119781702): mitogen-activated protein kinase 3 [K04371; EC 2.7.11.24]
  119774253: transcriptional regulator Myc-B-like [K04377]
  mych (119790937): myelocytomatosis oncogene homolog [K04377]
  myca (119791708): transcriptional regulator Myc-A [K04377]
  119782310: serine/threonine-protein phosphatase 2A catalytic subunit beta isoform [K04382; EC 3.1.3.16]
  ppp2cab (119797963): serine/threonine-protein phosphatase 2A catalytic subunit alpha isoform [K04382; EC 3.1.3.16]
  119778004: TGF-beta receptor type-2-like [K04388; EC 2.7.11.30]
  119790175: TGF-beta receptor type-2-like [K04388; EC 2.7.11.30]
  crebbpb (119773172): CREB binding protein b isoform X1 [K04498; EC 2.3.1.48]
  crebbpa (119787552): CREB-binding protein isoform X1 [K04498; EC 2.3.1.48]
  ep300a (119790981): histone acetyltransferase p300 isoform X1 [K04498; EC 2.3.1.48]
  ep300b (119799453): histone acetyltransferase p300 isoform X1 [K04498; EC 2.3.1.48]
  smad2 (119772029): mothers against decapentaplegic homolog 2 [K04500]
  119775604: mothers against decapentaplegic homolog 2 [K04500]
  smad4a (119779423): mothers against decapentaplegic homolog 4a [K04501]
  119773306: rho-related GTP-binding protein RhoC-like isoform X1 [K04513]
  119780031: transforming protein RhoA [K04513]
  119784342: rho-related GTP-binding protein RhoA-C-like [K04513]
  119785013: rho-related GTP-binding protein RhoA-D [K04513]
  rhoab (119789088): rho-related GTP-binding protein RhoA-B [K04513]
  119799189: rho-related GTP-binding protein RhoA-C [K04513]
  rock1 (119794167): rho-associated protein kinase 1 isoform X1 [K04514; EC 2.7.11.39]
  ncor1 (119791478): nuclear receptor corepressor 1 isoform X1 [K04650]
  chrd (119775230): chordin [K04657]
  119772980: noggin-3-like [K04658]
  nog2 (119793793): noggin-2 [K04658]
  dcn (119789341): decorin [K04660]
  fsta (119778170): follistatin [K04661]
  bmp4 (119775042): bone morphogenetic protein 4 [K04662]
  bmp5 (119790665): bone morphogenetic protein 5 [K04663]
  gdf5 (119797115): growth/differentiation factor 5 [K04664]
  ndr2 (119774975): nodal-related 2 [K04666]
  spaw (119790173): southpaw [K04666]
  119792376: nodal homolog 2-A-like [K04666]
  inhbaa (119772598): inhibin subunit beta Aa [K04667]
  lft1 (119798885): lefty1 [K04668]
  119794423: activin receptor type-2A-like isoform X1 [K04670; EC 2.7.11.30]
  119798385: activin receptor type-2A-like [K04670; EC 2.7.11.30]
  119794420: bone morphogenetic protein receptor type-2-like [K04671; EC 2.7.11.30]
  119795839: bone morphogenetic protein receptor type-2-like [K04671; EC 2.7.11.30]
  bmpr1aa (119798733): bone morphogenetic protein receptor, type IAa isoform X1 [K04673; EC 2.7.11.30]
  tgfbr1b (119794244): TGF-beta receptor type-1b [K04674; EC 2.7.11.30]
  acvr1l (119775520): activin receptor type-1 [K04675; EC 2.7.11.30]
  119783887: activin receptor type-1-like isoform X1 [K04675; EC 2.7.11.30]
  smad1 (119773899): mothers against decapentaplegic homolog 1 [K04676]
  smad6b (119780369): mothers against decapentaplegic homolog 6 [K04677]
  119799098: mothers against decapentaplegic homolog 6 [K04677]
  smurf1 (119771389): E3 ubiquitin-protein ligase SMURF1 isoform X1 [K04678; EC 2.3.2.26]
  119784453: E3 ubiquitin-protein ligase SMURF2-like isoform X1 [K04678; EC 2.3.2.26]
  119797279: E3 ubiquitin-protein ligase SMURF2 isoform X1 [K04678; EC 2.3.2.26]
  zfyve9b (119772952): zinc finger FYVE domain-containing protein 9 [K04679]
  zfyve9a (119787885): zinc finger FYVE domain-containing protein 9 isoform X1 [K04679]
  zfyve16 (119789073): zinc finger FYVE domain-containing protein 16 [K04679]
  id1 (119789830): DNA-binding protein inhibitor ID1 [K04680]
  rbl1 (119779841): retinoblastoma-like protein 1 [K04681]
  e2f4 (119789174): transcription factor E2F4/5 [K04682]
  e2f5 (119790454): transcription factor E2F4/5 [K04682]
  119798982: transcription factor E2F4/5 [K04682]
  tfdp1a (119786386): transcription factor Dp-1 [K04683]
  sp1 (119789679): transcription factor Sp1 [K04684]
  cdkn2 (119796275): cyclin-dependent kinase inhibitor 2B [K04685]
  pitx2 (119772610): paired-like homeodomain transcription factor 2 [K04686]
  119782278: ribosomal protein S6 kinase beta-2-like [K04688; EC 2.7.11.1]
  rps6kb1b (119783834): ribosomal protein S6 kinase beta-1 [K04688; EC 2.7.11.1]
  119791578: ribosomal protein S6 kinase beta-1-like [K04688; EC 2.7.11.1]
  119774198: probable histone deacetylase 1-B [K06067; EC 3.5.1.98]
  119786975: probable histone deacetylase 1-B [K06067; EC 3.5.1.98]
  119790789: histone deacetylase 2 [K06067; EC 3.5.1.98]
  119771464: transferrin receptor protein 1-like [K06503]
  tfr1a (119779296): transferrin receptor 1a [K06503]
  neo1a (119786451): neogenin [K06766]
  fbn1 (119782428): fibrillin 1 [K06825]
  rgmb (119786563): RGM domain family member B [K06847]
  fmodb (119774033): fibromodulin [K08121]
  fmoda (119791789): fibromodulin [K08121]
  119776632: BMP and activin membrane-bound inhibitor [K10162]
  119774688: paired amphipathic helix protein Sin3a [K11644]
  sin3aa (119775197): paired amphipathic helix protein Sin3a [K11644]
  tgfb1a (119784075): transforming growth factor, beta 1a [K13375]
  tgfb5 (119784511): transforming growth factor beta-2 proprotein [K13376]
  119785110: transforming growth factor beta-3 proprotein-like [K13377]
  tgfb3 (119787547): transforming growth factor beta-3 proprotein isoform X1 [K13377]
  acvr1ba (119782015): activin A receptor type 1Ba [K13567; EC 2.7.11.30]
  119783868: activin receptor type-1C [K13568; EC 2.7.11.30]
  bmpr1bb (119791017): bone morphogenetic protein receptor, type IBb [K13578; EC 2.7.11.30]
  bmpr1ba (119797157): bone morphogenetic protein receptor type-1B [K13578; EC 2.7.11.30]
  119777281: activin receptor type-2B-like isoform X1 [K13596; EC 2.7.11.30]
  119787174: activin receptor type-2B-like [K13596; EC 2.7.11.30]
  tfa (119786153): transferrin-a [K14736]
  bmp6 (119796925): bone morphogenetic protein 6 [K16620]
  bmp7b (119781397): bone morphogenetic protein 7b [K16621]
  119789984: bone morphogenetic protein 7-like [K16621]
  bmp8a (119795057): bone morphogenetic protein 8A isoform X1 [K16622]
  smad5 (119797268): mothers against decapentaplegic homolog 5 [K16790]
  smad9 (119779215): mothers against decapentaplegic homolog 9 [K16791]
  thbs1b (119785636): thrombospondin-1 [K16857]
  119787521: thrombospondin-1-like [K16857]
  119797676: DNA-binding protein inhibitor ID2 [K17693]
  id2a (119797847): DNA-binding protein inhibitor ID2 [K17693]
  id3 (119778780): DNA-binding protein inhibitor ID3 [K17694]
  id4 (119782074): DNA-binding protein inhibitor ID4 [K17695]
  skila (119787865): Ski-like protein [K18499]
  tgif1 (119785987): homeobox protein TGIF1 [K19383]
  lemd3 (119778764): inner nuclear membrane protein Man1 [K19410]
  119794279: homeobox protein TGIF2 [K19553]
  nbl1 (119779953): neuroblastoma suppressor of tumorigenicity 1 [K19558]
  ltbp1 (119796169): latent transforming growth factor beta binding protein 1 [K19559]
  smad7 (119789833): mothers against decapentaplegic homolog 7 [K19631]
  gdf6a (119785873): growth/differentiation factor 6-A [K20012]
  bmp2b (119784161): bone morphogenetic protein 2b [K21283]
  admp (119785221): anti-dorsalizing morphogenic protein [K21283]
  bmp16 (119797332): bone morphogenetic protein 16 [K21283]
  119791668: inhibin beta B chain [K22687]
  119795386: inhibin beta B chain-like [K22687]
  inhbb (119795854): inhibin beta B chain [K22687]
  rgma (119772384): repulsive guidance molecule A [K23096]
  rgmd (119792556): repulsive guidance molecule A [K23096]
  hjv (119798273): hemojuvelin [K23100]
  119778339: gremlin [K23318]
  grem1b (119787536): gremlin [K23318]
  grem2a (119789111): gremlin [K23318]
  adamtsl7 (119781968): thrombospondin type-1 domain-containing protein 4 [K23377]
  smad3b (119780404): mothers against decapentaplegic homolog 3 [K23605]
  smad3a (119799095): mothers against decapentaplegic homolog 3 [K23605]
  tfr2 (119776567): transferrin receptor protein 2 [K23910]
  119772769: epithelial membrane protein 3 [K26257]
  emp3b (119797045): epithelial membrane protein 3 [K26257]
  119797470: transforming growth factor beta activator LRRC32 [K26316]
  lrrc32 (119799051): transforming growth factor beta activator LRRC32 [K26316]
  nrros (119795974): transforming growth factor beta activator LRRC33 [K26317]
  skia (119772571): Ski oncogene [K26503]
  skib (119772749): Ski oncogene [K26503]
  119789357: transmembrane protein 53 [K28359]
  si:dkey-5i3.5 (119793083): transmembrane protein 53 [K28359]
  tmem53 (119793387): transmembrane protein 53 [K28359]
